Chromatin organisation > post-translational histone modification > PRC1 bifunctional histone ubiquitination and methylation reader complex > core components > modification reader component LHP1
Dioscorea dumetorum, MapMan bin assignment (PLAZA 5.0)

Identifier: 12.3.6.1.4
Parent bin: Chromatin organisation > post-translational histone modification > PRC1 bifunctional histone ubiquitination and methylation reader complex > core components

Genes assigned to this bin (1):
- DDU613G0793
